Glutathione biosynthesis in Halocynthiibacter styelae

Class: Sulfur metabolism. Proteins placed by automatic annotation (unreviewed entries).

Sub-pathway: glutathione from L-cysteine and L-glutamate
Step 2 of 2: glutathione synthase (EC 6.3.2.3). Genes: gshB (H1D41_13325, A0A8J7LQ55)
  gamma-L-glutamyl-L-cysteine + glycine + ATP = glutathione + ADP + phosphate + H(+) [RHEA:13557]
